Pathway: Naphthalene degradation - Brevundimonas subvibrioides
KEGG pathway bsb00626
Organism: Brevundimonas subvibrioides (Prokaryotes > Bacteria > Alphaproteobacteria > Brevundimonas)
Derived from the reference map by orthology, which does not show that the pathway is active here.
Class: Metabolism > Xenobiotics biodegradation and metabolism

[Reactions]
1-Hydroxymethylnaphthalene => 1-Naphthaldehyde. 1-Hydroxymethylnaphthalene + NAD+ <=> 1-Naphthaldehyde + NADH + H+ (R06917, EC 1.1.1.1). Catalysed by S-(hydroxymethyl)glutathione dehydrogenase / alcohol dehydrogenase: Bresu_3128.
(2-Naphthyl)methanol => 2-Naphthaldehyde. (2-Naphthyl)methanol + NAD+ <=> 2-Naphthaldehyde + NADH + H+ (R06927, EC 1.1.1.1). Catalysed by S-(hydroxymethyl)glutathione dehydrogenase / alcohol dehydrogenase: Bresu_3128.
